Peptidoglycan recycling in Halomonas urmiana

Class: Cell wall biogenesis. Proteins placed by automatic annotation (unreviewed entries).

Member: anhydro-N-acetylmuramic acid kinase (EC 2.7.1.170). Genes: anmK (FEI13_00010, A0A5R8MMN5)
  1,6-anhydro-N-acetyl-beta-muramate + ATP + H2O = N-acetyl-D-muramate 6-phosphate + ADP + H(+) [RHEA:24952]
Member: UDP-N-acetylmuramate L-alanyl-gamma-D-glutamyl-meso-2,6-diaminoheptanedioate ligase (EC 6.3.2.45). Genes: mpl (FEI13_18010, A0A5R8M7J3)
  UDP-N-acetyl-alpha-D-muramate + L-alanyl-gamma-D-glutamyl-meso-2,6-diaminopimelate + ATP = UDP-N-acetyl-alpha-D-muramoyl-L-alanyl-gamma-D-glutamyl-meso-2,6-diaminopimelate + ADP + phosphate + H(+) [RHEA:29563]
Other members. Genes: nagZ (FEI13_03830, A0A5R8MNG0)
